Fatty acid biosynthesis in unclassified Clostridiales 5 (metagenomic species pangenome msp_0317)
Subsystem of Gut microbiome atlas model msp_0317, a genome-scale metabolic model of unclassified Clostridiales 5 (metagenomic species pangenome msp_0317). It holds 19 reactions.
The model file names no subsystems; reactions are grouped by the subsystem or pathway that their identifiers have in BiGG, VMH, KEGG or MetaCyc, so a group may be only a fragment of its pathway.

1. Acetyl-CoA:carbon-dioxide ligase (ADP-forming) (rxn00533), EC 6.4.1.2
   ATP + Acetyl-CoA + H2CO3 <=> ADP + Phosphate + H+ + Malonyl-CoA  (cytosol)

2. malonyl-ACP:[acyl-carrier-protein] transferase (rxn05465), EC 2.3.1.0, 2.3.1.39, 2.3.1.85, 2.3.1.86
   Malonyl-CoA + ACP <=> CoA + Malonyl-acyl-carrierprotein-  (cytosol)

3. Palmitate:CoA ligase (AMP-forming) (rxn00947), EC 6.2.1.3
   ATP + CoA + H+ + Palmitate => PPi + AMP + Palmitoyl-CoA  (cytosol)

4. Butyryl-[acyl-carrier protein]:malonyl-CoA (rxn05322), EC 1.3.1.9, 2.3.1.86
   NADH + H+ + But-2-enoyl-[acyl-carrier protein] => NAD + Butyryl-ACP  (cytosol)

5. Tetradecanoyl-[acyl-carrier protein]:malonyl-CoA (rxn05323), EC 1.3.1.9, 2.3.1.86
   NADH + H+ + (2E)-Tetradecenoyl-[acp] => NAD + Myristoyl-ACP  (cytosol)

6. Dodecanoyl-[acyl-carrier protein]:malonyl-CoA (rxn05324), EC 1.3.1.9, 2.3.1.86
   NADH + H+ + (2E)-Dodecenoyl-[acp] => NAD + Dodecanoyl-ACP  (cytosol)

7. Octanoyl-[acyl-carrier protein]:malonyl-CoA (rxn05325), EC 1.3.1.9, 2.3.1.86
   NADH + H+ + (2E)-Octenoyl-[acp] => NAD + Octanoyl-ACP  (cytosol)

8. Hexanoyl-[acyl-carrier protein]:malonyl-CoA (rxn05326), EC 1.3.1.9, 2.3.1.86
   NADH + H+ + (2E)-Hexenoyl-[acp] => NAD + Hexanoyl-ACP  (cytosol)

9. Decanoyl-[acyl-carrier protein]:malonyl-CoA (rxn05327), EC 1.3.1.9, 2.3.1.86
   NADH + H+ + (2E)-Decenoyl-[acp] => NAD + Decanoyl-ACP  (cytosol)

10. Hexadecanoyl-[acyl-carrier protein]:malonyl-CoA (rxn05328), EC 1.3.1.9, 2.3.1.86
   NADH + H+ + (2E)-Hexadecenoyl-[acp] => NAD + hexadecanoyl-acp  (cytosol)

11. (3R)-3-Hydroxypalmitoyl-[acyl-carrier-protein]:NADP+ oxidoreductase (rxn05336), EC 1.1.1.100, 2.3.1.85, 2.3.1.86
   NADPH + H+ + 3-oxohexadecanoyl-acp => NADP + R-3-hydroxypalmitoyl-acyl-carrierprotein-  (cytosol)

12. (3R)-3-Hydroxyhexanoyl-[acyl-carrier-protein]:NADP+ oxidoreductase (rxn05337), EC 1.1.1.100, 2.3.1.85, 2.3.1.86
   NADPH + H+ + 3-Oxohexanoyl-[acp] => NADP + D-3-Hydroxyhexanoyl-[acp]  (cytosol)

13. (3R)-3-Hydroxydecanoyl-[acyl-carrier-protein]:NADP+ oxidoreductase (rxn05338), EC 1.1.1.100, 2.3.1.85, 2.3.1.86
   NADPH + H+ + 3-oxodecanoyl-acp => NADP + (R)-3-Hydroxydecanoyl-[acyl-carrier protein]  (cytosol)

14. (3R)-3-Hydroxybutanoyl-[acyl-carrier protein]:NADP+ oxidoreductase (rxn05339), EC 1.1.1.100, 2.3.1.85, 2.3.1.86
   NADP + (R)-3-Hydroxybutanoyl-[acyl-carrier protein] <=> NADPH + H+ + Acetoacetyl-ACP  (cytosol)

15. (3R)-3-Hydroxydodecanoyl-[acyl-carrier-protein]:NADP+ oxidoreductase (rxn05340), EC 1.1.1.100, 2.3.1.85, 2.3.1.86
   NADPH + H+ + 3-oxododecanoyl-acp => NADP + D-3-Hydroxydodecanoyl-[acp]  (cytosol)

16. (3R)-3-Hydroxyoctanoyl-[acyl-carrier-protein]:NADP+ oxidoreductase (rxn05341), EC 1.1.1.100, 2.3.1.85, 2.3.1.86
   NADPH + H+ + 3-oxooctanoyl-acp => NADP + (R)-3-Hydroxyoctanoyl-[acyl-carrier protein]  (cytosol)

17. (3R)-3-Hydroxytetradecanoyl-[acyl-carrier-protein]:NADP+ (rxn05342), EC 1.1.1.100, 2.3.1.85, 2.3.1.86
   NADPH + H+ + 3-oxotetradecanoyl-acp => NADP + HMA  (cytosol)

18. 3oxoacyl-acp reductase (c18:0) (rxn07577), EC 1.1.1.100
   NADPH + H+ + 3-Oxostearoyl-[acp] => NADP + 3-Hydroxystearoyl-[acp]  (cytosol)

19. rxn07579, EC 1.3.1.-
   NADH + H+ + (2E)-Octadecenoyl-[acp] => NAD + Stearoyl-[acyl-carrier protein]  (cytosol)